Organism: Candida tropicalis MYA-3404. Proteins placed by automatic annotation (unreviewed entries).

Sub-pathway: (S)-allantoin from urate
Step 1 of 3: factor independent urate hydroxylase (EC 1.7.3.3). Genes: CTRG_01093 (C5M5G3)
  urate + O2 + H2O = 5-hydroxyisourate + H2O2 [RHEA:21368]

Pathway: urate degradation (purine metabolism) in Candida tropicalis MYA-3404.
